A KEGG organism pathway
Organism: Hymenobacter yonginensis (Prokaryotes > Bacteria > Bacteroidota > Hymenobacter)
Derived from the reference map by orthology, which does not show that the pathway is active here.

[Reaction sequence 1]
1. D-Glucose 1-phosphate => dTDP-glucose. dTTP + D-Glucose 1-phosphate <=> Diphosphate + dTDP-glucose (R02328, EC 2.7.7.24). Catalysed by glucose-1-phosphate thymidylyltransferase: rfbA (O9Z63_17985), O9Z63_18720, O9Z63_19800.
2. dTDP-glucose => dTDP-4-oxo-6-deoxy-D-glucose. dTDP-glucose <=> dTDP-4-oxo-6-deoxy-D-glucose + H2O (R06513, EC 4.2.1.46). Catalysed by dTDP-glucose 4,6-dehydratase: O9Z63_01620, rfbB (O9Z63_17975).
3. dTDP-4-oxo-6-deoxy-D-glucose <=> dTDP-4-dehydro-beta-L-rhamnose (R06514, EC 5.1.3.13). Catalysed by dTDP-4-dehydrorhamnose 3,5-epimerase: rfbC (O9Z63_03775), rfbC (O9Z63_15115).
4. dTDP-4-dehydro-beta-L-rhamnose => dTDP-L-rhamnose. dTDP-L-rhamnose + NADP+ <=> dTDP-4-dehydro-beta-L-rhamnose + NADPH + H+ (R02777, EC 1.1.1.133). Catalysed by dTDP-4-dehydrorhamnose reductase: rfbD (O9Z63_00975), O9Z63_13340.

[Compounds on the reference map, across all species]
D-Glucose 1-phosphate; dTDP-4-dehydro-beta-L-rhamnose; dTDP-glucose; dTDP-6-deoxy-beta-L-talose; dTDP-L-rhamnose; dTDP-4-amino-4,6-dideoxy-D-glucose; dTDP-D-glucuronate; dTDP-3,4-dioxo-2,6-dideoxy-D-glucose; dTDP-D-fucose; dTDP-4-dimethylamino-4,6-dideoxy-5-C-methyl-D-allose; dTDP-4-oxo-5-C-methyl-L-rhamnose; dTDP-4-amino-4,6-dideoxy-5-C-methyl-D-allose; dTDP-4-oxo-6-deoxy-D-glucose; dTDP-3-oxo-6-deoxy-D-glucose; dTDP-3-oxo-4,6-dideoxy-D-glucose; dTDP-3-amino-3,4,6-trideoxy-D-glucose; dTDP-D-desosamine; dTDP-6-deoxy-D-allose; dTDP-3-methyl-4-oxo-2,6-dideoxy-L-allose; dTDP-L-mycarose; Maltol; dTDP-L-megosamine; dTDP-L-olivose; dTDP-L-oleandrose; dTDP-4-oxo-2,6-dideoxy-D-glucose; dTDP-3-amino-3,6-dideoxy-D-glucose; dTDP-4-oxo-6-deoxy-D-allose; dTDP-4-oxo-2,6-dideoxy-L-mannose; dTDP-4-oxo-2,6-dideoxy-D-allose; dTDP-D-mycaminose; dTDP-3-amino-2,3,6-trideoxy-4-keto-D-glucose; dTDP-5-dimethyl-L-lyxose; dTDP-3-oxo-2,6-dideoxy-D-glucose; dTDP-2,6-dideoxy-D-kanosamine; dTDP-D-angolosamine; dTDP-4-oxo-2,3,6-trideoxy-D-glucose; dTDP-4-amino-2,3,4,6-tetradeoxy-D-glucose; dTDP-D-forosamine; dTDP-3-methyl-4-oxo-2,6-dideoxy-D-glucose; dTDP-3-amino-3,6-dideoxy-alpha-D-galactopyranose; dTDP-3-dimethylamino-3,6-dideoxy-alpha-D-galactopyranose; dTDP-3-dehydro-6-deoxy-alpha-D-galactopyranose; dTDP-3-acetamido-3,6-dideoxy-alpha-D-galactopyranose; dTDP-alpha-D-fucofuranose; dTDP-3-O-methyl-4-oxo-2,6-dideoxy-L-mannose; dTDP-3-N,N-dimethylamino-2,3,6-trideoxy-4-keto-D-glucose; dTDP-3-N,N-dimethylamino-4-oxo-2,3,6-trideoxy-L-allose; dTDP-4-hydroxyamino-4,6-dideoxy-alpha-D-glucose; dTDP-4-deoxy-4-thio-alpha-D-digitoxose; dTDP-3-O-methyl-beta-L-rhamnose; dTDP-4-oxo-alpha-D-xylose; dTDP-4-oxo-2-deoxy-alpha-D-pentos-2-ene; dTDP-4-oxo-2-deoxy-beta-L-xylose; dTDP-4-amino-2,4-dideoxy-beta-L-xylose; dTDP-4-methylamino-2,4-dideoxy-beta-L-xylose; dTDP-4-ethylamino-3-O-methyl-2,4-dideoxy-L-threo-pentopyranose; dTDP-3-methyl-4-oxo-alpha-D-ribopyranose; dTDP-madurosamine

This pathway is Polyketide sugar unit biosynthesis - Hymenobacter yonginensis.
KEGG pathway hyk00523
Class: Metabolism > Metabolism of terpenoids and polyketides

[Modules complete in this genome]
- dTDP-L-Rha biosynthesis, Glc-1P => dTDP-L-Rha (M00793)

[Related pathways]
- Novobiocin biosynthesis; Amino sugar and nucleotide sugar metabolism; Streptomycin biosynthesis
